Citric Acid Cycle in Sphingomonas hengshuiensis WHSC 8
Subsystem of EMBL GEMs Sphingomonas hengshuiensis WHSC 8, a genome-scale metabolic model of Sphingomonas hengshuiensis WHSC 8. It holds 11 reactions and 11 genes.
The model file names no subsystems; reactions are grouped by the subsystem or pathway that their identifiers have in BiGG, VMH, KEGG or MetaCyc, so a group may be only a fragment of its pathway.

1. Oxoglutarate dehydrogenase (dihydrolipoamide S-succinyltransferase) (AKGDb), EC 2.3.1.61
   CoA + S Succinyldihydrolipoamide => Succinyl-CoA + Dihydrolipoamide  (cytosol)
   Genes: WP_044334933.1

2. Succinyl-CoA synthetase (ADP-forming) (SUCOAS), EC 6.2.1.5
   ATP + CoA + Succinate <=> ADP + Phosphate + Succinyl-CoA  (cytosol)
   Genes: WP_044334560.1 and WP_044334937.1

3. Fumarase (FUM), EC 4.2.1.2
   Fumarate + H2O <=> L-Malate  (cytosol)
   Genes: WP_044329763.1

4. Malate dehydrogenase (MDH), EC 1.1.1.37
   L-Malate + NAD+ <=> H+ + NADH + Oxaloacetate  (cytosol)
   Genes: WP_044329736.1 or WP_044334941.1

5. Citrate synthase (CS), EC 2.3.3.3
   Acetyl-CoA + H2O + Oxaloacetate => Citrate + CoA + H+  (cytosol)
   Genes: WP_044331642.1

6. Aconitase (ACONT), EC 4.2.1.3
   Citrate <=> Isocitrate  (cytosol)
   Genes: WP_044333918.1

7. Aconitase (half-reaction B, Isocitrate hydro-lyase) (ACONTb), EC 4.2.1.3
   Cis-Aconitate + H2O <=> Isocitrate  (cytosol)
   Genes: WP_044333918.1

8. Isocitrate dehydrogenase (NADP) (ICDHyr), EC 1.1.1.42
   Isocitrate + NADP+ <=> 2-Oxoglutarate + CO2 + NADPH  (cytosol)
   Genes: WP_044331314.1

9. Aconitase (half-reaction A, Citrate hydro-lyase) (ACONTa), EC 4.2.1.3
   Citrate <=> Cis-Aconitate + H2O  (cytosol)
   Genes: WP_044333918.1

10. Citrate lyase (CITL), EC 4.1.3.6
   Citrate => Acetate + Oxaloacetate  (cytosol)
   Genes: WP_044331766.1

11. Succinate dehydrogenase (SUCD1), EC 1.3.5.1
   FADH2 + Fumarate => FAD + Succinate  (cytosol)
   Genes: WP_044330047.1

Genes: WP_044333918.1, WP_044334933.1, WP_044331766.1, WP_044331642.1, WP_044329763.1, WP_044331314.1, WP_044329736.1, WP_044334941.1, WP_044330047.1, WP_044334560.1, WP_044334937.1